Araha.18278s0001 targets
Arabidopsis halleri, PlantRegMap

Method: promoter motif matches that lie in conserved elements or pass the FunTFBS conservation filter

Targets with a functional binding site (FunTFBS) (9):
Araha.0118s0010, Araha.5102s0008, Araha.6467s0015, Araha.7188s0001, Araha.6655s0001, Araha.32924s0004, Araha.14933s0005, Araha.2280s0009, Araha.0418s0004

Targets with a motif in a conserved element (58):
Araha.56374s0004, Araha.8671s0008, Araha.14898s0002, Araha.15691s0001, Araha.4197s0008, Araha.7513s0009, Araha.9089s0002, Araha.1323s0022, Araha.0887s0013, Araha.2099s0008, Araha.30043s0006, Araha.18756s0003, Araha.4851s0007, Araha.1138s0030, Araha.4834s0004, Araha.13695s0002, Araha.3362s0049, Araha.20073s0007, Araha.31973s0004, Araha.2124s0007, Araha.4056s0003, Araha.7802s0007, Araha.8671s0009, Araha.19508s0001, Araha.20392s0009,
Araha.2687s0002, Araha.12053s0003, Araha.22085s0003, Araha.24337s0010, Araha.5353s0004, Araha.7834s0014, Araha.0152s0008, Araha.13048s0002, Araha.0005s0003, Araha.2161s0001, Araha.11581s0002, Araha.30022s0006, Araha.5299s0003, Araha.35580s0001, Araha.3403s0013, Araha.8483s0003, Araha.2773s0028, Araha.14169s0001, Araha.2490s0018, Araha.0632s0009, Araha.3093s0017, Araha.6837s0001, Araha.4834s0003, Araha.29531s0004, Araha.1584s0006,
Araha.6699s0011, Araha.4706s0033, Araha.18277s0006, Araha.5820s0004, Araha.19350s0003, Araha.12210s0010, Araha.0091s0011, Araha.3362s0050
